Lipid IV(A) biosynthesis in Aquirufa antheringensis

Class: Glycolipid biosynthesis. Proteins placed by automatic annotation (unreviewed entries).

Sub-pathway: lipid IV(A) from (3R)-3-hydroxytetradecanoyl-[acyl-carrier-protein] and UDP-N-acetyl-alpha-D-glucosamine
Step 2 of 6: UDP-3-O-acyl-N-acetylglucosamine deacetylase (EC 3.5.1.108); 3-hydroxyacyl-[acyl-carrier-protein] dehydratase (EC 4.2.1.59). Genes: lpxC (EWU20_07015, A0A4Q9BAJ2)
  a UDP-3-O-[(3R)-3-hydroxyacyl]-N-acetyl-alpha-D-glucosamine + H2O = a UDP-3-O-[(3R)-3-hydroxyacyl]-alpha-D-glucosamine + acetate [RHEA:67816]
  a (3R)-hydroxyacyl-[ACP] = a (2E)-enoyl-[ACP] + H2O [RHEA:13097]
Step 6 of 6: tetraacyldisaccharide 4'-kinase (EC 2.7.1.130). Genes: lpxK (EWU20_06565, A0A4Q9BCC0)
  a lipid A disaccharide + ATP = a lipid IVA + ADP + H(+) [RHEA:67840]
